1841481 (GEMsforTrophicLevels): Tryptophan metabolism
Organism: Seriola lalandi dorsalis
19 reactions and 26 genes.

reaction | equation | compartment | EC | gene rule | PMID
HMR_3164 | crotonyl-CoA + H2O -> (S)-3-hydroxybutyryl-CoA | mitochondria | 4.2.1.17 | (ENSSLDG00000001555 or echs1) and ehhadh and hadhab | 1735445, 8012501, 8188243, 13295248
HMR_3166 | (S)-3-hydroxybutyryl-CoA + NAD+ -> acetoacetyl-CoA + H+ + NADH | mitochondria | 1.1.1.35, 1.1.1.211 | hsd17b10 and hadhab and hadh | 10231530, 10329704, 1651711, 1735445, 6773478, 7150615, 8188243, 8687463, 9553139
HMR_3885 | acetoacetyl-CoA + CoA <-> 2 acetyl-CoA | mitochondria | 2.3.1.9 | acat1 | 10064897, 10806397, 1121274, 11330060, 15733928, 1679347, 16927236, 17236799, 1735445, 1979337, 3194209, 6131897, 6378901, 7911016, 8241273, 3709573
HMR_4250 | 2-amino-3-carboxymuconate semialdehyde -> H+ + H2O + quinolinate | cytosol | - | - | -
HMR_8091 | 3-hydroxy-L-kynurenine + H+ -> 3-hydroxykynurenamine + CO2 | cytosol | 4.1.1.28 | ddc | -
HMR_8092 | 3-hydroxykynurenamine + O2 -> 4,8-dihydroxyquinoline + H+ + H2O2 + NH3 | cytosol | 1.4.3.4 | LOC111649766 or maoa | -
HMR_8563 | H2O + indole-3-acetaldehyde + NAD+ -> 2 H+ + indoleacetate + NADH | mitochondria | 1.2.1.4, 1.2.1.5 | LOC111664168 or LOC111665465 or aldh3a2b or aldh7a1 or aldh9a1b | -
HMR_8564 | AKG + kynurenine -> 4-(2-aminophenyl)-2,4-dioxobutanoate + glutamate | cytosol | 2.6.1.7 | aadat or kyat1 or LOC111662582 | -
HMR_8565 | 4-(2-aminophenyl)-2,4-dioxobutanoate -> 4-hydroxy-2-quinolinecarboxylic acid + H2O | cytosol | - | - | -
HMR_8566 | H+ + melatonin + NADPH + O2 -> 6-hydroxymelatonin + H2O + NADP+ | cytosol | 1.14.14.1 | cyp1a or cyp1b1 | -
RE2426C: RE2426 | H2O + melatonin <-> 6-hydroxymelatonin + 2 H+ | cytosol | 3.4.21.59 | - | 12044950
RE1233M: Kynurenine-Oxoglutarate Transaminase | AKG + kynurenine <-> glutamate + H2O + 4-hydroxy-2-quinolinecarboxylic acid | mitochondria | 2.6.1.7 | aadat or LOC111662582 | 10756023
RE2349M: Kynurenine-Oxoglutarate Transaminase | AKG + 3-hydroxy-L-kynurenine <-> glutamate + H2O + xanthurenate | mitochondria | 2.6.1.7 | aadat | 10559215, 8908429
RE1711M: Alcohol Dehydrogenase | NADP+ + 5-hydroxytryptophol <-> H+ + NADPH + 5-hydroxyindoleacetaldehyde | mitochondria | 1.1.1.1 | adhfe1 | 10336614
5HOXINDACTOXm: 5-Hydroxyindoleacetaldehyde:NAD+ Oxidoreductase, Mitochondrial | H2O + NAD+ + 5-hydroxyindoleacetaldehyde -> 2 H+ + NADH + 5-hydroxyindoleacetate | mitochondria | 1.5.1.12 | LOC111664168 or LOC111665465 or aldh3a2b or aldh9a1b or aldh4a1 | 11306106
RE2439C: RE2439 | 4 H+ + 3 melatonin + 4 O2- -> 3 formyl-N-acetyl-5-methoxykynurenamine + 2 H2O | cytosol | 2.5.1.18 | - | 12044950
RE2443M: Glutathione Transferase | GSH + 3-hydroxykynurenine-O-beta-D-glucoside <-> H2O + glutathionyl-3-hydroxykynurenine glucoside | mitochondria | 2.5.1.18 | LOC111664256 or mgst1.2 or gstz1 or LOC111669838 | 10409626
RE2601C | H2O + melatonin <-> H+ + melatonin radical | cytosol | 3.4.15.1 | - | 12044950
RE2746C | melatonin radical -> cyclic-3-hydroxymelatonin + H+ | cytosol | - | - | 12044950